A KEGG organism pathway
Organism: Lysinibacillus sp. B2A1 (Prokaryotes > Bacteria > Bacilli > Lysinibacillus)
The steps and any description are KEGG's general ones. This genome's genes are matched to them by orthology.

[Interactions and regulation (reference wiring, genes placed by orthology)]
* Key: -> activation, -| inhibition, => induced expression, =| repressed expression, --- binding, -+- dissociation, ..> indirect effect, -/- lost interaction, ... state change.
* C3943_07100 [luxS] is linked to R-THMF (relation type not given)
* C3943_07725 [comX] group (C3943_07725 [comX], C3943_13340 [comX], C3943_18730 [comX], C3943_24605 [comX]) is linked to C3943_04990 [comP] group (C3943_04990 [comP], C3943_07730 [comP], C3943_09215 [comP], C3943_13345 [comP], C3943_17635 [comP], C3943_24600 [comP]) via ComX pheromone
* C3943_04990 [comP] group -> C3943_04985 [comA]/C3943_17640 [comA]/C3943_24595 [comA] (phosphorylation)
* C3943_03405 [spo0F] -> spo0A (phosphorylation)
* C3943_11405 [spo0B] -> spo0A (phosphorylation)
* C3943_06585 [nisK] -> C3943_06580 [nisR] (phosphorylation)
* C3943_06580 [nisR] => C3943_06585 [nisK]; C3943_06580 [nisR]; C3943_06565 [nisF]; C3943_06570 [nisE]; C3943_06575 [nisG]

[Genes]
* C3943_07100: S-ribosylhomocysteine lyase [K07173; EC 4.4.1.21]
* C3943_06720: RNA chaperone Hfq [K03666]
* C3943_04935: LuxE family acyl-protein synthetase [K06046; EC 6.2.1.19]
* C3943_11500: glutamine amidotransferase [K01657; EC 4.1.3.27]
* C3943_12860: aminodeoxychorismate/anthranilate synthase component II [K01658; EC 4.1.3.27]
* C3943_12595: DNA-binding response regulator [K07667]
* C3943_06640: ABC transporter substrate-binding protein [K02055]
* C3943_06655: ABC transporter permease [K02053]
* C3943_06650: ABC transporter permease [K02054]
* C3943_06660: ABC transporter ATP-binding protein [K02052]
* C3943_00145: ABC transporter substrate-binding protein [K01999]
* C3943_26410: ethanolamine utilization protein EutJ [K01999]
* C3943_00150: branched-chain amino acid ABC transporter permease [K01997]
* C3943_26405: branched-chain amino acid ABC transporter permease [K01997]
* C3943_00155: branched-chain amino acid ABC transporter permease [K01998]
* C3943_26400: branched-chain amino acid ABC transporter permease [K01998]
* livG (C3943_00160): high-affinity branched-chain amino acid ABC transporter ATP-binding protein LivG [K01995]
* livG (C3943_26395): high-affinity branched-chain amino acid ABC transporter ATP-binding protein LivG [K01995]
* livF (C3943_00165): branched-chain amino acid ABC transporter ATP-binding protein [K01996]
* C3943_26390: ABC transporter ATP-binding protein [K01996]
* C3943_14725: MBL fold metallo-hydrolase [K13075; EC 3.1.1.81]
* C3943_10600: long-chain fatty acid--CoA ligase [K01897; EC 6.2.1.3]
* C3943_22445: long-chain fatty acid--CoA ligase [K01897; EC 6.2.1.3]
* C3943_23435: AMP-dependent synthetase [K01897; EC 6.2.1.3]
* C3943_04420: Crp/Fnr family transcriptional regulator [K10914]
* C3943_07400: GTP cyclohydrolase [K01497; EC 3.5.4.25]
* ribD (C3943_07405): bifunctional diaminohydroxyphosphoribosylaminopyrimidine deaminase/5-amino-6-(5-phosphoribosylamino)uracil reductase RibD [K11752; EC 3.5.4.26, 1.1.1.193]
* C3943_05760: ABC transporter substrate-binding protein [K15580]
* C3943_19840: peptide ABC transporter substrate-binding protein [K15580]
* C3943_05755: peptide ABC transporter permease [K15581]
* C3943_19835: peptide ABC transporter permease [K15581]
* C3943_05750: diguanylate cyclase [K15582]
* C3943_19830: ABC transporter permease [K15582]
* C3943_05745: peptide ABC transporter ATP-binding protein [K15583]
* C3943_19825: peptide ABC transporter ATP-binding protein [K15583]
* C3943_05740: peptide ABC transporter ATP-binding protein [K10823]
* C3943_19820: peptide ABC transporter ATP-binding protein [K10823]
* C3943_05725: peptide ABC transporter substrate-binding protein [K02035]
* C3943_18695: ABC transporter substrate-binding protein [K02035]
* C3943_20545: peptide ABC transporter substrate-binding protein [K02035]
* C3943_23185: ABC transporter substrate-binding protein [K02035]
* C3943_05730: peptide ABC transporter permease [K02033]
* C3943_18690: peptide ABC transporter permease [K02033]
* C3943_20540: glutathione ABC transporter permease GsiC [K02033]
* C3943_23180: peptide ABC transporter permease [K02033]
* C3943_05735: peptide ABC transporter permease [K02034]
* C3943_18685: D-ala-D-ala transporter subunit [K02034]
* C3943_20535: peptide ABC transporter permease [K02034]
* C3943_23175: peptide ABC transporter permease [K02034]
* C3943_05715: peptide ABC transporter ATP-binding protein [K02031]
* C3943_18705: peptide ABC transporter ATP-binding protein [K02031]
* C3943_20530: peptide ABC transporter ATP-binding protein [K02031]
* C3943_23195: peptide ABC transporter ATP-binding protein [K02031]
* C3943_05720: peptide ABC transporter substrate-binding protein [K02032]
* C3943_18700: peptide ABC transporter substrate-binding protein [K02032]
* C3943_20525: peptide ABC transporter substrate-binding protein [K02032]
* C3943_23190: dipeptide/oligopeptide/nickel ABC transporter ATP-binding protein [K02032]
* C3943_12920: OxaA precursor [K03217]
* C3943_24435: OxaA precursor [K03217]
* C3943_27060: OxaA precursor [K03217]
* C3943_07725: competence protein ComX [K02253]
* C3943_13340: competence protein ComX [K02253]
* C3943_18730: competence protein ComX [K02253]
* C3943_24605: competence protein ComX [K02253]
* C3943_04980: competence protein ComQ [K02251]
* C3943_24610: transcriptional regulator [K02251]
* C3943_04990: sensor histidine kinase [K07680; EC 2.7.13.3]
* C3943_07730: histidine kinase [K07680; EC 2.7.13.3]
* C3943_09215: hypothetical protein [K07680; EC 2.7.13.3]
* C3943_13345: histidine kinase [K07680; EC 2.7.13.3]
* C3943_17635: sensor histidine kinase [K07680; EC 2.7.13.3]
* C3943_24600: histidine kinase [K07680; EC 2.7.13.3]
* C3943_04985: DNA-binding response regulator [K07691]
* C3943_17640: DNA-binding response regulator [K07691]
* C3943_24595: DNA-binding response regulator [K07691]
* C3943_04260: competence protein [K02250]
* C3943_04270: hypothetical protein [K02250]
* C3943_11490: protein translocase subunit SecDF [K12257]
* C3943_26225: preprotein translocase subunit SecE [K03073]
* C3943_21810: preprotein translocase subunit SecG [K03075]
* C3943_26030: preprotein translocase subunit SecY [K03076]
* yajC (C3943_11470): preprotein translocase subunit YajC [K03210]
* secA2 (C3943_03945): accessory Sec system translocase SecA2 [K03070; EC 7.4.2.8]
* C3943_04255: preprotein translocase subunit SecA [K03070; EC 7.4.2.8]
* C3943_05975: signal recognition particle-docking protein FtsY [K03110]
* C3943_05985: signal recognition particle protein [K03106; EC 3.6.5.4]
* C3943_03970: DNA-binding response regulator [K07692]
* C3943_03405: two-component system response regulator [K02490]
* C3943_11405: sporulation protein [K06375; EC 2.7.-.-]
* spo0A (C3943_13715): sporulation transcription factor Spo0A [K07699]
* C3943_06585: sensor histidine kinase [K20487; EC 2.7.13.3]
* C3943_06580: DNA-binding response regulator [K20488]
* C3943_06565: lantibiotic ABC transporter ATP-binding protein [K20490]
* C3943_06570: lantibiotic immunity ABC transporter MutE/EpiE family permease subunit [K20491]
* C3943_06575: lantibiotic immunity ABC transporter MutG family permease subunit [K20492]

Name of this pathway: Quorum sensing - Lysinibacillus sp. B2A1
KEGG pathway lyb02024
Class: Cellular Processes > Cellular community - prokaryotes

Quorum sensing (QS) is a regulatory system that allows bacteria to share information about cell density and adjust gene expression accordingly. All QS bacteria produce and release chemical signal molecules called autoinducers (AIs) that increase in concentration as a function of cell density. The most commonly studied AIs belong to one of the following three categories: acylated homoserine lactones, also referred to as AI-1, used by Gram-negative bacteria; peptide signals, used by Gram-positive bacteria; and AI-2, used by both Gram-negative and Gram-positive bacteria. QS can be divided into at least 4 steps: production of AIs by the bacterial cell; release of AIs, either actively or passively, into the surrounding environment; recognition of AIs by specific receptors; and leading to changes in gene regulation once they exceed a threshold concentration. The processes controlled by QS include virulence, competence, conjugation, antibiotic production, motility, sporulation, and biofilm formation.
